Organism: Musa acuminata

Inferred computationally, by protein orthology, from the curated rice pathway; names of forms and residue numbers follow that pathway's proteins.

Steps in order:

Step 1. Anthranilate synthase
L-Gln + chorismate -> L-Glu + PYR + anthranilate
Compartment: chloroplast
Catalyst: anthranilate synthase, anthranilate synthase activity (EC 4.1.3.27)
Where:
  L-Gln = L-glutamine zwitterion
  chorismate = chorismic acid
  L-Glu = L-glutamate(1-)
  PYR = pyruvate
  anthranilate = anthranilic acid
  anthranilate synthase = complex of Ma09_g07380, anthranilate synthase beta subunit
  anthranilate synthase beta subunit = any of Ma07_g02390, Ma06_g07590
Followed by: step 2

Step 2. Anthranilate phosphoribosyltransferase
PRPP + anthranilate -> N-(5'-phosphoribosyl)-anthranilate + PPi
Compartment: chloroplast
Catalyst: anthranilate phosphoribosyltransferase, anthranilate phosphoribosyltransferase activity (EC 2.4.2.18)
Where:
  PRPP = 5-O-phosphono-alpha-D-ribofuranosyl diphosphate
  N-(5'-phosphoribosyl)-anthranilate = N-(5-phospho-beta-D-ribosyl)anthranilic acid
  anthranilate phosphoribosyltransferase = any of Ma03_g21630, Ma11_g11990
Followed by: step 3

Step 3. Phosphoribosylanthranilate isomerase
N-(5'-phosphoribosyl)-anthranilate -> 1-(o-carboxyphenylamino)-1'-deoxyribulose-5'-phosphate
Compartment: chloroplast
Catalyst: Ma10_g14880, phosphoribosylanthranilate isomerase activity (EC 5.3.1.24)
Where:
  1-(o-carboxyphenylamino)-1'-deoxyribulose-5'-phosphate = 1-(2-carboxyphenylamino)-1-deoxy-D-ribulose 5-phosphate
Followed by: step 4

Step 4. indole-3-glycerol-phosphate synthase
1-(o-carboxyphenylamino)-1'-deoxyribulose-5'-phosphate -> CO2 + H2O + indole-3-glycerol-phosphate
Compartment: chloroplast
Catalyst: Homologues of indole-3-glycerol phosphate synthase (Os09g0255400), indole-3-glycerol-phosphate synthase activity (EC 4.1.1.48)
Where:
  indole-3-glycerol-phosphate = 1-C-(indol-3-yl)glycerol 3-phosphate
  Homologues of indole-3-glycerol phosphate synthase (Os09g0255400) = any of Ma03_g11800, Ma03_g04130
Followed by: step 5

Step 5. Indole-3-glycerol-phosphate lyase
indole-3-glycerol-phosphate -> D-glyceraldehyde-3-phosphate + indole
Compartment: chloroplast
Catalyst: tryptophan synthase, indole-3-glycerol-phosphate lyase activity (EC 4.1.2.8)
Where:
  D-glyceraldehyde-3-phosphate = glyceraldehyde 3-phosphate
  indole = 1H-indole
  tryptophan synthase = complex of Homologues of Tryptophan synthase alpha-subunit (Os03g0797500), tryptophan synthase beta subunit
  Homologues of Tryptophan synthase alpha-subunit (Os03g0797500) = any of Ma08_g20390, Ma10_g09700, Ma09_g10300
  tryptophan synthase beta subunit = any of Ma04_g07100, Ma02_g07330
Followed by: step 6

Step 6. Tryptophan synthase
L-Ser + indole -> H2O + L-Trp
Compartment: chloroplast
Catalyst: tryptophan synthase, tryptophan synthase activity (EC 4.2.1.20)
Where:
  L-Ser = L-serine zwitterion
  L-Trp = L-tryptophan zwitterion

Participating genes (13): Ma02_g07330, Ma03_g04130, Ma03_g11800, Ma03_g21630, Ma04_g07100, Ma06_g07590, Ma07_g02390, Ma08_g20390, Ma09_g07380, Ma09_g10300, Ma10_g09700, Ma10_g14880, Ma11_g11990

Pathway: Tryptophan biosynthesis
Plant Reactome R-MAC-1119494; GO: L-tryptophan biosynthetic process (GO:0000162)

Part of: Amino acid biosynthesis